Organism: Rubrivivax albus. Proteins placed by automatic annotation (unreviewed entries).

Sub-pathway: CO(2) and NH(3) from urea (urease route)
Step 1 of 1: urease (EC 3.5.1.5). Genes: ureC (ENE75_20155, A0A3S2TK53), ureB (ENE75_20150, A0A437JR81), ureA (ENE75_20145, A0A437JRJ5)
  urea + 2 H2O + H(+) = hydrogencarbonate + 2 NH4(+) [RHEA:20557]

Pathway: urea degradation (nitrogen metabolism) in Rubrivivax albus.
